MapMan bin: Protein modification > phosphorylation > AGC protein kinase superfamily > protein kinase (AGC-VII/NDR)
Species: Fragaria vesca
Database: MapMan bin assignment (PLAZA 5.0)
Identifier: 18.4.6.4
Parent bin: Protein modification > phosphorylation > AGC protein kinase superfamily

Genes assigned to this bin (6):
- FvH4_1g07990
- FvH4_2g21180
- FvH4_2g31460
- FvH4_2g34390
- FvH4_3g11130
- FvH4_4g03790
